MapMan bin: Nucleotide metabolism > pyrimidines > de novo biosynthesis > carbamoyl phosphate synthetase heterodimer > large subunit
Species: Daucus carota
Database: MapMan bin assignment (PLAZA 5.0)
Identifier: 6.2.1.1.1
Parent bin: Nucleotide metabolism > pyrimidines > de novo biosynthesis > carbamoyl phosphate synthetase heterodimer

Genes assigned to this bin (2):
- DCAR_026092
- DCAR_016522
